L-methionine biosynthesis via salvage pathway in Mycolicibacterium chlorophenolicum

Class: Amino-acid biosynthesis. Proteins placed by automatic annotation (unreviewed entries).

Sub-pathway: S-methyl-5-thio-alpha-D-ribose 1-phosphate from S-methyl-5'-thioadenosine (phosphorylase route)
Step 1 of 1: S-methyl-5'-thioadenosine phosphorylase (EC 2.4.2.28). Genes: mtnP (MCHLDSM_03045, A0A0J6YWR1)
  S-methyl-5'-thioadenosine + phosphate = 5-(methylsulfanyl)-alpha-D-ribose 1-phosphate + adenine [RHEA:11852]
